TRIP6: predicted functional interactions
Reactome functional interaction network. Organism: Homo sapiens.

TRIP6 has a predicted functional interaction (classifier score) with AJUBA (0.88).